EMBL GEMs Kaistia adipata DSM 17808: Membrane Lipid Metabolism
Organism: Kaistia adipata DSM 17808
51 reactions and 29 genes.
The model file names no subsystems; reactions are grouped by the subsystem or pathway that their identifiers have in BiGG, VMH, KEGG or MetaCyc, so a group may be only a fragment of its pathway.

reaction | equation | compartment | EC | gene rule | PMID
ACOAD1f: Acyl-CoA dehydrogenase (butanoyl-CoA) | Butanoyl-CoA + Flavin adenine dinucleotide oxidized <-> Crotonoyl-CoA + Flavin adenine dinucleotide reduced | cytosol | 1.3.99.3 | WP_029075981.1 or WP_029075987.1 or WP_029076596.1 | -
ECOAH1: 3-hydroxyacyl-CoA dehydratase (3-hydroxybutanoyl-CoA) | (S)-3-Hydroxybutanoyl-CoA <-> Crotonoyl-CoA + H2O | cytosol | 4.2.1.55 | WP_029074639.1 or WP_029076935.1 or WP_035831427.1 or WP_035831447.1 or WP_035832241.1 | -
ACOAD2f: Acyl-CoA dehydrogenase (hexanoyl-CoA) | Flavin adenine dinucleotide oxidized + Hexanoyl-CoA (n-C6:0CoA) <-> Flavin adenine dinucleotide reduced + Trans-Hex-2-enoyl-CoA | cytosol | 1.3.99.3 | WP_029075981.1 or WP_029075987.1 or WP_029076596.1 | -
ECOAH2: 3-hydroxyacyl-CoA dehydratase (3-hydroxyhexanoyl-CoA) | (S)-3-Hydroxyhexanoyl-CoA <-> H2O + Trans-Hex-2-enoyl-CoA | cytosol | 4.2.1.74 | WP_029074639.1 or WP_029076935.1 or WP_035831427.1 or WP_035831447.1 or WP_035832241.1 | -
ACOAD3f: Acyl-CoA dehydrogenase (octanoyl-CoA) | Flavin adenine dinucleotide oxidized + Octanoyl-CoA (n-C8:0CoA) <-> Flavin adenine dinucleotide reduced + Trans-Oct-2-enoyl-CoA | cytosol | 1.3.99.3 | WP_029075981.1 or WP_029075987.1 or WP_029076596.1 | -
ECOAH3: 3-hydroxyacyl-CoA dehydratase (3-hydroxyoctanoyl-CoA) | (S)-3-Hydroxyoctanoyl-CoA <-> H2O + Trans-Oct-2-enoyl-CoA | cytosol | 4.2.1.74 | WP_029074639.1 or WP_029076935.1 or WP_035831427.1 or WP_035831447.1 or WP_035832241.1 | -
ACOAD4f: Acyl-CoA dehydrogenase (decanoyl-CoA) | Decanoyl-CoA (n-C10:0CoA) + Flavin adenine dinucleotide oxidized <-> Trans-Dec-2-enoyl-CoA + Flavin adenine dinucleotide reduced | cytosol | 1.3.99.3 | WP_029075981.1 or WP_029075987.1 or WP_029076596.1 | -
ECOAH4: 3-hydroxyacyl-CoA dehydratase (3-hydroxydecanoyl-CoA) | (S)-3-Hydroxydecanoyl-CoA <-> Trans-Dec-2-enoyl-CoA + H2O | cytosol | 4.2.1.74 | WP_029074639.1 or WP_029076935.1 or WP_035831427.1 or WP_035831447.1 or WP_035832241.1 | -
ACOAD5f: Acyl-CoA dehydrogenase (dodecanoyl-CoA) | Dodecanoyl-CoA (n-C12:0CoA) + Flavin adenine dinucleotide oxidized -> Trans-Dodec-2-enoyl-CoA + Flavin adenine dinucleotide reduced | cytosol | 1.3.99.3 | WP_029075981.1 or WP_029075987.1 or WP_029076596.1 | -
ECOAH5: 3-hydroxyacyl-CoA dehydratase (3-hydroxydodecanoyl-CoA) | (S)-3-Hydroxydodecanoyl-CoA <-> Trans-Dodec-2-enoyl-CoA + H2O | cytosol | 4.2.1.74 | WP_029074639.1 or WP_029076935.1 or WP_035831427.1 or WP_035831447.1 or WP_035832241.1 | -
ACOAD6f: Acyl-CoA dehydrogenase (tetradecanoyl-CoA) | Flavin adenine dinucleotide oxidized + Tetradecanoyl-CoA (n-C14:0CoA) <-> Flavin adenine dinucleotide reduced + Trans-Tetradec-2-enoyl-CoA | cytosol | 1.3.99.3 | WP_029075981.1 or WP_029075987.1 or WP_029076596.1 | -
CTECOAI6: 3-cis-2-trans-enoyl-CoA isomerase | Tetradecenoyl-CoA (n-C14:1CoA) <-> Trans-Tetradec-2-enoyl-CoA | cytosol | 5.3.3.8 | WP_029074639.1 or WP_029076935.1 or WP_035831447.1 | -
ECOAH6: 3-hydroxyacyl-CoA dehydratase (3-hydroxytetradecanoyl-CoA) | (S)-3-Hydroxytetradecanoyl-CoA <-> H2O + Trans-Tetradec-2-enoyl-CoA | cytosol | 4.2.1.74 | WP_029074639.1 or WP_029076935.1 or WP_035831427.1 or WP_035831447.1 or WP_035832241.1 | -
ACOAD8f: Acyl-CoA dehydrogenase (octadecanoyl-CoA) | Flavin adenine dinucleotide oxidized + Stearoyl-CoA (n-C18:0CoA) <-> Flavin adenine dinucleotide reduced + Trans-Octadec-2-enoyl-CoA | cytosol | - | WP_029075981.1 or WP_029075987.1 or WP_029076596.1 | -
CTECOAI8: 3-cis-2-trans-enoyl-CoA isomerase | Octadecenoyl-CoA (n-C18:1CoA) <-> Trans-Octadec-2-enoyl-CoA | cytosol | 5.3.3.8 | WP_029074639.1 or WP_029076935.1 or WP_035831447.1 | -
ECOAH8: 3-hydroxyacyl-CoA dehydratase (3-hydroxyoctadecanoyl-CoA) | (S)-3-Hydroxyoctadecanoyl-CoA <-> H2O + Trans-Octadec-2-enoyl-CoA | cytosol | 4.2.1.134 | WP_029074639.1 or WP_029076935.1 or WP_035831447.1 | -
CTECOAI7: 3-cis-2-trans-enoyl-CoA isomerase | Hexadecenoyl-CoA (n-C16:1CoA) <-> Trans-Hexadec-2-enoyl-CoA | cytosol | 5.3.3.8 | WP_029074639.1 or WP_029076935.1 or WP_035831447.1 | -
ACOAD7f: Acyl-CoA dehydrogenase (hexadecanoyl-CoA) | Flavin adenine dinucleotide oxidized + Palmitoyl-CoA (n-C16:0CoA) <-> Flavin adenine dinucleotide reduced + Trans-Hexadec-2-enoyl-CoA | cytosol | 1.3.99.3 | WP_029075981.1 or WP_029075987.1 or WP_029076596.1 | -
ECOAH7: 3-hydroxyacyl-CoA dehydratase (3-hydroxyhexadecanoyl-CoA) | (S)-3-Hydroxyhexadecanoyl-CoA <-> H2O + Trans-Hexadec-2-enoyl-CoA | cytosol | 4.2.1.74 | WP_029074639.1 or WP_029076935.1 or WP_035831427.1 or WP_035831447.1 or WP_035832241.1 | -
ACACT1r: Acetyl-CoA C-acetyltransferase | 2 Acetyl-CoA <-> Acetoacetyl-CoA + Coenzyme A | cytosol | 2.3.1.9 | WP_029075154.1 | -
HACD1: 3-hydroxyacyl-CoA dehydrogenase (acetoacetyl-CoA) | Acetoacetyl-CoA + H+ + Nicotinamide adenine dinucleotide - reduced <-> (S)-3-Hydroxybutanoyl-CoA + Nicotinamide adenine dinucleotide | cytosol | 1.1.1.35 | WP_029074988.1 or WP_029075174.1 | -
HACD1i: 3-hydroxyacyl-CoA dehydrogenase (acetoacetyl-CoA) | (S)-3-Hydroxybutanoyl-CoA + Nicotinamide adenine dinucleotide -> Acetoacetyl-CoA + H+ + Nicotinamide adenine dinucleotide - reduced | cytosol | 1.1.1.35 | WP_035831427.1 | -
ACACT7r: Acetyl-CoA C-acyltransferase (tetradecanoyl-CoA) (r) | Acetyl-CoA + Tetradecanoyl-CoA (n-C14:0CoA) <-> 3-Oxohexadecanoyl-CoA + Coenzyme A | cytosol | 2.3.1.9 | - | -
HACD7: 3-hydroxyacyl-CoA dehydrogenase (3-oxohexadecanoyl-CoA) | 3-Oxohexadecanoyl-CoA + H+ + Nicotinamide adenine dinucleotide - reduced <-> (S)-3-Hydroxyhexadecanoyl-CoA + Nicotinamide adenine dinucleotide | cytosol | 1.1.1.35 | WP_029074988.1 or WP_029075174.1 | -
HACD7i: 3-hydroxyacyl-CoA dehydrogenase (3-oxohexadecanoyl-CoA) | (S)-3-Hydroxyhexadecanoyl-CoA + Nicotinamide adenine dinucleotide -> 3-Oxohexadecanoyl-CoA + H+ + Nicotinamide adenine dinucleotide - reduced | cytosol | 1.1.1.35 | WP_035831427.1 | -
ACACT8r: Acetyl-CoA acyltransferase (hexadecanoyl-CoA), (r) | 3-Oxooctadecanoyl-CoA + Coenzyme A <-> Acetyl-CoA + Palmitoyl-CoA (n-C16:0CoA) | cytosol | - | - | -
ACCOAC: Acetyl-CoA carboxylase | Acetyl-CoA + ATP + Bicarbonate -> ADP + H+ + Malonyl-CoA + Phosphate | cytosol | 6.4.1.2 | WP_029074012.1 and WP_029075536.1 and WP_029077169.1 and WP_035830290.1 | -
MCOATA: Malonyl-CoA-ACP transacylase | Acyl carrier protein + Malonyl-CoA <-> Coenzyme A + Malonyl-[acyl-carrier protein] | cytosol | 2.3.1.86 | WP_029074162.1 | -
C120SN: Fatty acid biosynthesis (n-C12:0) | Acetoacetyl-ACP + 14 H+ + 4 Malonyl-[acyl-carrier protein] + 10 Nicotinamide adenine dinucleotide phosphate - reduced -> 4 Acyl carrier protein + 4 CO2 + Dodecanoyl-ACP (n-C12:0ACP) + 5 H2O + 10 Nicotinamide adenine dinucleotide phosphate | cytosol | - | (WP_029073480.1 and WP_029074160.1 and WP_029074161.1 and WP_029077084.1) or (WP_029073480.1 and WP_029074161.1 and WP_029077084.1 and WP_029077085.1) or (WP_029074160.1 and WP_029074161.1 and WP_029077084.1 and WP_029077086.1) or (WP_029074161.1 and WP_029077084.1 and WP_029077085.1 and WP_029077086.1) | -
ACOATA: Acetyl-CoA ACP transacylase | Acyl carrier protein + Acetyl-CoA <-> Acetyl-ACP + Coenzyme A | cytosol | 2.3.1.86 | WP_029073802.1 or WP_029074160.1 or WP_029077085.1 or WP_051231004.1 or (WP_018184237.1 and WP_029073802.1) | -
KAS14: Beta-ketoacyl-ACP synthase | Acetyl-ACP + H+ + Malonyl-[acyl-carrier protein] -> Acyl carrier protein + Acetoacetyl-ACP + CO2 | cytosol | 2.3.1.86 | WP_029073802.1 or WP_029074160.1 or WP_029077085.1 or WP_084639837.1 or (WP_051231004.1 and WP_084639837.1) | -
C140SN: Fatty acid biosynthesis (n-C14:0) | Acetoacetyl-ACP + 17 H+ + 5 Malonyl-[acyl-carrier protein] + 12 Nicotinamide adenine dinucleotide phosphate - reduced -> 5 Acyl carrier protein + 5 CO2 + 6 H2O + Myristoyl-ACP (n-C14:0ACP) + 12 Nicotinamide adenine dinucleotide phosphate | cytosol | - | (WP_029073480.1 and WP_029074160.1 and WP_029074161.1 and WP_029077084.1) or (WP_029073480.1 and WP_029074161.1 and WP_029077084.1 and WP_029077085.1) or (WP_029074160.1 and WP_029074161.1 and WP_029077084.1 and WP_029077086.1) or (WP_029074161.1 and WP_029077084.1 and WP_029077085.1 and WP_029077086.1) | -
C141SN: Fatty acid biosynthesis (n-C14:1) | Acetoacetyl-ACP + 16 H+ + 5 Malonyl-[acyl-carrier protein] + 11 Nicotinamide adenine dinucleotide phosphate - reduced -> 5 Acyl carrier protein + 5 CO2 + 6 H2O + 11 Nicotinamide adenine dinucleotide phosphate + Cis-tetradec-7-enoyl-[acyl-carrier protein] (n-C14:1) | cytosol | - | WP_029073480.1 and WP_029074161.1 and WP_029077084.1 and WP_029077085.1 and WP_029077086.1 | -
C160SN: Fatty acid biosynthesis (n-C16:0) | Acetoacetyl-ACP + 20 H+ + 6 Malonyl-[acyl-carrier protein] + 14 Nicotinamide adenine dinucleotide phosphate - reduced -> 6 Acyl carrier protein + 6 CO2 + 7 H2O + 14 Nicotinamide adenine dinucleotide phosphate + Palmitoyl-ACP (n-C16:0ACP) | cytosol | - | (WP_029073480.1 and WP_029074160.1 and WP_029074161.1 and WP_029077084.1) or (WP_029073480.1 and WP_029074161.1 and WP_029077084.1 and WP_029077085.1) or (WP_029074160.1 and WP_029074161.1 and WP_029077084.1 and WP_029077086.1) or (WP_029074161.1 and WP_029077084.1 and WP_029077085.1 and WP_029077086.1) | -
C161SN: Fatty acid biosynthesis (n-C16:1) | Acetoacetyl-ACP + 19 H+ + 6 Malonyl-[acyl-carrier protein] + 13 Nicotinamide adenine dinucleotide phosphate - reduced -> 6 Acyl carrier protein + 6 CO2 + 7 H2O + Cis-hexadec-9-enoyl-[acyl-carrier protein] (n-C16:1) + 13 Nicotinamide adenine dinucleotide phosphate | cytosol | - | WP_029073480.1 and WP_029074161.1 and WP_029077084.1 and WP_029077085.1 and WP_029077086.1 | -
C181SN: Fatty acid biosynthesis (n-C18:1) | Acetoacetyl-ACP + 22 H+ + 7 Malonyl-[acyl-carrier protein] + 15 Nicotinamide adenine dinucleotide phosphate - reduced -> 7 Acyl carrier protein + 7 CO2 + 8 H2O + 15 Nicotinamide adenine dinucleotide phosphate + Cis-octadec-11-enoyl-[acyl-carrier protein] (n-C18:1) | cytosol | - | WP_029073480.1 and WP_029074160.1 and WP_029074161.1 and WP_029077084.1 and WP_029077085.1 and WP_029077086.1 | -
KAS16: 3-hydroxy-myristoyl-ACP synthesis | Dodecanoyl-ACP (n-C12:0ACP) + 2 H+ + Malonyl-[acyl-carrier protein] + Nicotinamide adenine dinucleotide phosphate - reduced -> (R)-3-Hydroxytetradecanoyl-[acyl-carrier protein] + Acyl carrier protein + CO2 + Nicotinamide adenine dinucleotide phosphate | cytosol | - | (WP_029074160.1 and WP_029074161.1) or (WP_029074161.1 and WP_029077085.1) or (WP_029074994.1 and WP_051231004.1 and WP_084639837.1) or (WP_029075155.1 and WP_051231004.1 and WP_084639837.1) or (WP_035831453.1 and WP_051231004.1 and WP_084639837.1) | -
KAS15: Beta-ketoacyl-ACP synthase (2) | Acetyl-CoA + H+ + Malonyl-[acyl-carrier protein] -> Acetoacetyl-ACP + CO2 + Coenzyme A | cytosol | 2.3.1.180 | WP_029073802.1 or WP_029074160.1 or (WP_051231004.1 and WP_084639837.1) | -
MACPD: Malonyl-ACP decarboxylase | H+ + Malonyl-[acyl-carrier protein] -> Acetyl-ACP + CO2 | cytosol | 4.1.1.87 | WP_029073802.1 or WP_029074160.1 or WP_029077085.1 or WP_084639837.1 | -
HACD2: 3-hydroxyacyl-CoA dehydrogenase (3-oxohexanoyl-CoA) | 3-Oxohexanoyl-CoA + H+ + Nicotinamide adenine dinucleotide - reduced <-> (S)-3-Hydroxyhexanoyl-CoA + Nicotinamide adenine dinucleotide | cytosol | 1.1.1.35 | WP_029074988.1 or WP_029075174.1 | -
HACD2i: 3-hydroxyacyl-CoA dehydrogenase (3-oxohexanoyl-CoA) | (S)-3-Hydroxyhexanoyl-CoA + Nicotinamide adenine dinucleotide -> 3-Oxohexanoyl-CoA + H+ + Nicotinamide adenine dinucleotide - reduced | cytosol | 1.1.1.35 | WP_035831427.1 | -
HACD3: 3-hydroxyacyl-CoA dehydrogenase (3-oxooctanoyl-CoA) | 3-Oxooctanoyl-CoA + H+ + Nicotinamide adenine dinucleotide - reduced <-> (S)-3-Hydroxyoctanoyl-CoA + Nicotinamide adenine dinucleotide | cytosol | 1.1.1.35 | WP_029074988.1 or WP_029075174.1 | -
HACD3i: 3-hydroxyacyl-CoA dehydrogenase (3-oxooctanoyl-CoA) | (S)-3-Hydroxyoctanoyl-CoA + Nicotinamide adenine dinucleotide -> 3-Oxooctanoyl-CoA + H+ + Nicotinamide adenine dinucleotide - reduced | cytosol | 1.1.1.35 | WP_035831427.1 | -
HACD4: 3-hydroxyacyl-CoA dehydrogenase (3-oxodecanoyl-CoA) | 3-Oxodecanoyl-CoA + H+ + Nicotinamide adenine dinucleotide - reduced <-> (S)-3-Hydroxydecanoyl-CoA + Nicotinamide adenine dinucleotide | cytosol | 1.1.1.35 | WP_029074988.1 or WP_029075174.1 | -
HACD4i: 3-hydroxyacyl-CoA dehydrogenase (3-oxodecanoyl-CoA) | (S)-3-Hydroxydecanoyl-CoA + Nicotinamide adenine dinucleotide -> 3-Oxodecanoyl-CoA + H+ + Nicotinamide adenine dinucleotide - reduced | cytosol | 1.1.1.35 | WP_035831427.1 | -
HACD5: 3-hydroxyacyl-CoA dehydrogenase (3-oxododecanoyl-CoA) | 3-Oxododecanoyl-CoA + H+ + Nicotinamide adenine dinucleotide - reduced <-> (S)-3-Hydroxydodecanoyl-CoA + Nicotinamide adenine dinucleotide | cytosol | 1.1.1.35 | WP_029074988.1 or WP_029075174.1 | -
HACD5i: 3-hydroxyacyl-CoA dehydrogenase (3-oxododecanoyl-CoA) | (S)-3-Hydroxydodecanoyl-CoA + Nicotinamide adenine dinucleotide -> 3-Oxododecanoyl-CoA + H+ + Nicotinamide adenine dinucleotide - reduced | cytosol | 1.1.1.35 | WP_035831427.1 | -
HACD6: 3-hydroxyacyl-CoA dehydrogenase (3-oxotetradecanoyl-CoA) | 3-Oxotetradecanoyl-CoA + H+ + Nicotinamide adenine dinucleotide - reduced <-> (S)-3-Hydroxytetradecanoyl-CoA + Nicotinamide adenine dinucleotide | cytosol | 1.1.1.35 | WP_029074988.1 or WP_029075174.1 | -
HACD6i: 3-hydroxyacyl-CoA dehydrogenase (3-oxotetradecanoyl-CoA) | (S)-3-Hydroxytetradecanoyl-CoA + Nicotinamide adenine dinucleotide -> 3-Oxotetradecanoyl-CoA + H+ + Nicotinamide adenine dinucleotide - reduced | cytosol | 1.1.1.35 | WP_035831427.1 | -
HACD8: 3-hydroxyacyl-CoA dehydrogenase (3-oxooctadecanoyl-CoA), peroxisomal | 3-Oxooctadecanoyl-CoA + H+ + Nicotinamide adenine dinucleotide - reduced <-> (S)-3-Hydroxyoctadecanoyl-CoA + Nicotinamide adenine dinucleotide | cytosol | 1.1.1.35 | WP_029074988.1 or WP_029075174.1 | -
HACD8i: 3-hydroxyacyl-CoA dehydrogenase (3-oxooctadecanoyl-CoA) | (S)-3-Hydroxyoctadecanoyl-CoA + Nicotinamide adenine dinucleotide -> 3-Oxooctadecanoyl-CoA + H+ + Nicotinamide adenine dinucleotide - reduced | cytosol | 1.1.1.35 | - | -